Chromatin organisation > post-translational histone modification > histone lysine methylation > class-I histone methyltransferase activities > PRC2 histone methylation complex > VRN/FIS/EMF core subcomplexes > component FIE
Calamus simplicifolius, MapMan bin assignment (PLAZA 5.0)

Identifier: 12.3.3.2.1.1.2
Parent bin: Chromatin organisation > post-translational histone modification > histone lysine methylation > class-I histone methyltransferase activities > PRC2 histone methylation complex > VRN/FIS/EMF core subcomplexes

Genes assigned to this bin (1):
- CALSI_Maker00032596
